Organism: Mus musculus
Source: Rat Genome Database disease ontology annotations
Evidence codes: ISO sequence orthology

Genes annotated directly (1):
- Mbl2: ISO from CTD; ISO from OMIM; ISO from ClinVar PMID:1304173

Disease: Mannose-Binding Protein Deficiency
Identifier: DOID:9000431
Synonyms: LCAPD1; LECTIN COMPLEMENT ACTIVATION PATHWAY, DEFECT IN, 1; Mannose-Binding Lectin Deficiency; Mannose-Binding Lectin Protein Deficiency; MBL2 Deficiency; MBL2-RELATED CONDITION
Parent terms: is a inherited metabolic disorder; is a Lectin Complement Activation Pathway Defects
